Lysine biosynthesis - Actinobacillus lignieresii
KEGG pathway alig00300
Organism: Actinobacillus lignieresii (Prokaryotes > Bacteria > other Gammaproteobacteria > Actinobacillus)
Projected from a reference pathway through KEGG orthologs, so not all of it need apply to this organism.
Class: Metabolism > Amino acid metabolism

Lysine biosynthesis, succinyl-DAP pathway, aspartate => lysine (module M00016, complete in this genome)
1. L-Aspartate => 4-Phospho-L-aspartate. ATP + L-Aspartate <=> ADP + 4-Phospho-L-aspartate (R00480, EC 2.7.2.4). Catalysed by aspartate kinase: lysC (NCTC10568_00726); bifunctional aspartokinase / homoserine dehydrogenase 1: thrA (NCTC10568_01291).
2. 4-Phospho-L-aspartate => L-Aspartate 4-semialdehyde. L-Aspartate 4-semialdehyde + Orthophosphate + NADP+ <=> 4-Phospho-L-aspartate + NADPH + H+ (R02291, EC 1.2.1.11). Catalysed by aspartate-semialdehyde dehydrogenase: asd (NCTC10568_00006).
3. L-Aspartate 4-semialdehyde => (2S,4S)-4-Hydroxy-2,3,4,5-tetrahydrodipicolinate. L-Aspartate 4-semialdehyde + Pyruvate <=> (2S,4S)-4-Hydroxy-2,3,4,5-tetrahydrodipicolinate + H2O (R10147, EC 4.3.3.7). Catalysed by 4-hydroxy-tetrahydrodipicolinate synthase: dapA (NCTC10568_00392).
4. (2S,4S)-4-Hydroxy-2,3,4,5-tetrahydrodipicolinate => 2,3,4,5-Tetrahydrodipicolinate. 2,3,4,5-Tetrahydrodipicolinate + NAD+ + H2O <=> (2S,4S)-4-Hydroxy-2,3,4,5-tetrahydrodipicolinate + NADH + H+ (R04198, EC 1.17.1.8). Catalysed by 4-hydroxy-tetrahydrodipicolinate reductase: dapB (NCTC10568_00756). Alternatively: 2,3,4,5-Tetrahydrodipicolinate + NADP+ + H2O <=> (2S,4S)-4-Hydroxy-2,3,4,5-tetrahydrodipicolinate + NADPH + H+ (R04199, EC 1.17.1.8). Catalysed by 4-hydroxy-tetrahydrodipicolinate reductase: dapB.
5. 2,3,4,5-Tetrahydrodipicolinate => N-Succinyl-2-L-amino-6-oxoheptanedioate. Succinyl-CoA + 2,3,4,5-Tetrahydrodipicolinate + H2O <=> CoA + N-Succinyl-2-L-amino-6-oxoheptanedioate (R04365, EC 2.3.1.117). Catalysed by 2,3,4,5-tetrahydropyridine-2,6-dicarboxylate N-succinyltransferase: dapD (NCTC10568_02258).
6. N-Succinyl-2-L-amino-6-oxoheptanedioate <=> N-Succinyl-LL-2,6-diaminoheptanedioate. N-Succinyl-LL-2,6-diaminoheptanedioate + 2-Oxoglutarate <=> N-Succinyl-2-L-amino-6-oxoheptanedioate + L-Glutamate (R04475, EC 2.6.1.17). Catalysed by acetylornithine/N-succinyldiaminopimelate aminotransferase: argD2_1 (NCTC10568_01299), argD2_2 (NCTC10568_01300).
7. N-Succinyl-LL-2,6-diaminoheptanedioate => LL-2,6-Diaminoheptanedioate. N-Succinyl-LL-2,6-diaminoheptanedioate + H2O <=> Succinate + LL-2,6-Diaminoheptanedioate (R02734, EC 3.5.1.18). Catalysed by succinyl-diaminopimelate desuccinylase: dapE (NCTC10568_02269).
8. LL-2,6-Diaminoheptanedioate <=> meso-2,6-Diaminoheptanedioate (R02735, EC 5.1.1.7). Catalysed by diaminopimelate epimerase: dapF (NCTC10568_01873).
9. meso-2,6-Diaminoheptanedioate => L-Lysine. meso-2,6-Diaminoheptanedioate <=> L-Lysine + CO2 (R00451, EC 4.1.1.20). Catalysed by diaminopimelate decarboxylase: lysA (NCTC10568_01866).

Further reactions
meso-2,6-Diaminoheptanedioate => UDP-N-acetylmuramoyl-L-alanyl-gamma-D-glutamyl-meso-2,6-diaminopimelate. ATP + UDP-N-acetylmuramoyl-L-alanyl-D-glutamate + meso-2,6-Diaminoheptanedioate <=> ADP + Orthophosphate + UDP-N-acetylmuramoyl-L-alanyl-gamma-D-glutamyl-meso-2,6-diaminopimelate (R02788, EC 6.3.2.13). Catalysed by UDP-N-acetylmuramoyl-L-alanyl-D-glutamate--2,6-diaminopimelate ligase: murE (NCTC10568_00015).
UDP-N-acetylmuramoyl-L-alanyl-gamma-D-glutamyl-meso-2,6-diaminopimelate => UDP-N-acetylmuramoyl-L-alanyl-D-glutamyl-6-carboxy-L-lysyl-D-alanyl-D-alanine. ATP + UDP-N-acetylmuramoyl-L-alanyl-gamma-D-glutamyl-meso-2,6-diaminopimelate + D-Alanyl-D-alanine <=> ADP + Orthophosphate + UDP-N-acetylmuramoyl-L-alanyl-D-glutamyl-6-carboxy-L-lysyl-D-alanyl-D-alanine (R04617, EC 6.3.2.10). Catalysed by UDP-N-acetylmuramoyl-tripeptide--D-alanyl-D-alanine ligase: murF (NCTC10568_00016).
L-Homoserine <=> L-Aspartate 4-semialdehyde. L-Homoserine + NAD+ <=> L-Aspartate 4-semialdehyde + NADH + H+ (R01773, EC 1.1.1.3). Catalysed by bifunctional aspartokinase / homoserine dehydrogenase 1: thrA.
L-Homoserine <=> L-Aspartate 4-semialdehyde. L-Homoserine + NADP+ <=> L-Aspartate 4-semialdehyde + NADPH + H+ (R01775, EC 1.1.1.3). Catalysed by bifunctional aspartokinase / homoserine dehydrogenase 1: thrA.

Modules complete in this genome
Lysine biosynthesis, succinyl-DAP pathway, aspartate => lysine (M00016)
